Nucleotide metabolism > deoxynucleotides > biosynthesis > ribonucleoside-diphosphate reductase heterodimer > small subunit
Capsicum annuum, MapMan bin assignment (PLAZA 5.0)

Identifier: 6.3.1.1.2
Parent bin: Nucleotide metabolism > deoxynucleotides > biosynthesis > ribonucleoside-diphosphate reductase heterodimer

Genes assigned to this bin (2):
- CAN.G1170.1
- CAN.G473.101
